A KEGG organism pathway
Organism: Paracoccus sediminicola (Prokaryotes > Bacteria > Alphaproteobacteria > Paracoccus)
Derived from the reference map by orthology, which does not show that the pathway is active here.
Only part of this genome's gene assignments is listed here.

## Reaction sequence 1 (genes listed for only part of it)
(1) 3-Phospho-D-glycerate => 3-Phosphonooxypyruvate. 3-Phospho-D-glycerate + NAD+ <=> 3-Phosphonooxypyruvate + NADH + H+ (R01513, EC 1.1.1.95). Catalysed by D-3-phosphoglycerate dehydrogenase / 2-oxoglutarate reductase: serA (PAF18_10965).
(2) 3-Phosphonooxypyruvate => O-Phospho-L-serine. Reaction R04173.
(3) O-Phospho-L-serine => L-Serine. O-Phospho-L-serine + H2O <=> L-Serine + Orthophosphate (R00582, EC 3.1.3.3). Catalysed by phosphoserine phosphatase: serB (PAF18_13265).

## Further reactions
* L-Serine => Hydroxypyruvate. L-Serine + Glyoxylate <=> Hydroxypyruvate + Glycine (R00588, EC 2.6.1.45). Catalysed by alanine-glyoxylate transaminase / serine-glyoxylate transaminase / serine-pyruvate transaminase: PAF18_02870.
* D-Glycerate => 2-Phospho-D-glycerate. D-Glycerate + ATP <=> 2-Phospho-D-glycerate + ADP (R08572, EC 2.7.1.165). Catalysed by glycerate 2-kinase: PAF18_03275.
* 2-Phospho-D-glycerate <=> Phosphoenolpyruvate. 2-Phospho-D-glycerate <=> Phosphoenolpyruvate + H2O (R00658, EC 4.2.1.11). Catalysed by enolase 1/2/3: eno (PAF18_05000).
* Oxaloacetate => (S)-Malate. (S)-Malate + NAD+ <=> Oxaloacetate + NADH + H+ (R00342, EC 1.1.1.37). Catalysed by malate dehydrogenase: mdh (PAF18_07580).
* Acetyl phosphate <=> Acetyl-CoA. Acetyl-CoA + Orthophosphate <=> CoA + Acetyl phosphate (R00230, EC 2.3.1.8). Catalysed by phosphate acetyltransferase: pta (PAF18_17245).
* Acetate <=> Acetyl-CoA. ATP + Acetate + CoA <=> AMP + Diphosphate + Acetyl-CoA (R00235, EC 6.2.1.1). Catalysed by acetyl-CoA synthetase: acs (PAF18_06810).
* (2R)-3-Sulfolactate => 3-Sulfopyruvate. (2R)-3-Sulfolactate + NAD+ <=> 3-Sulfopyruvate + NADH + H+ (R07136, EC 1.1.1.37). Catalysed by malate dehydrogenase: mdh.
* Glycerone phosphate <=> D-Fructose 1,6-bisphosphate. D-Fructose 1,6-bisphosphate <=> Glycerone phosphate + D-Glyceraldehyde 3-phosphate (R01068, EC 4.1.2.13). Catalysed by fructose-bisphosphate aldolase, class I: PAF18_07355.
* D-Fructose 1,6-bisphosphate => D-Fructose 6-phosphate. D-Fructose 1,6-bisphosphate + H2O <=> D-Fructose 6-phosphate + Orthophosphate (R00762, EC 3.1.3.11). Catalysed by fructose-1,6-bisphosphatase II / sedoheptulose-1,7-bisphosphatase: glpX (PAF18_05320).
* D-Fructose 6-phosphate => D-Fructose 1,6-bisphosphate. ATP + D-Fructose 6-phosphate <=> ADP + D-Fructose 1,6-bisphosphate (R00756, EC 2.7.1.11). Catalysed by 6-phosphofructokinase 2: PAF18_10165.
* 2-Phospho-D-glycerate <=> 3-Phospho-D-glycerate (R01518, EC 5.4.2.12). Catalysed by 2,3-bisphosphoglycerate-independent phosphoglycerate mutase: gpmI (PAF18_02010).
* Formate => CO2. Formate + NAD+ <=> H+ + CO2 + NADH (R00519, EC 1.17.1.9). Catalysed by formate dehydrogenase major subunit: fdnG (PAF18_05615); formate dehydrogenase iron-sulfur subunit: fdxH (PAF18_05610).
* S-Formylglutathione => Formate. S-Formylglutathione + H2O <=> Formate + Glutathione (R00527, EC 3.1.2.12). Catalysed by S-formylglutathione hydrolase: fghA (PAF18_03235).

The pathway described above: Methane metabolism - Paracoccus sediminicola
KEGG pathway pdim00680
Class: Metabolism > Energy metabolism
